# Polycomb repressive complex - Physcomitrium patens (spreading earthmoss)
KEGG pathway ppp03083
Organism: Physcomitrium patens (spreading earthmoss) (Eukaryotes > Plants > other Land plants > Mosses)
Projected from a reference pathway through KEGG orthologs, so not all of it need apply to this organism.
Class: Genetic Information Processing > Chromosome

[Genes]
  112276319: polycomb group protein FIE2-like [K11462]
  112274671: WD-40 repeat-containing protein MSI1-like [K10752]
  112291979: WD-40 repeat-containing protein MSI4-like isoform X1 [K10752]
  112282934: probable UDP-N-acetylglucosamine--peptide N-acetylglucosaminyltransferase SPINDLY [K09667; EC 2.4.1.255]
  112282429: probable UDP-N-acetylglucosamine--peptide N-acetylglucosaminyltransferase SEC [K09667; EC 2.4.1.255]
  112283569: probable UDP-N-acetylglucosamine--peptide N-acetylglucosaminyltransferase SEC isoform X1 [K09667; EC 2.4.1.255]
  112276307: probable UDP-N-acetylglucosamine--peptide N-acetylglucosaminyltransferase SPINDLY [K09667; EC 2.4.1.255]
  112277436: putative E3 ubiquitin-protein ligase RING1b isoform X1 [K10695; EC 2.3.2.27]
  112293804: putative E3 ubiquitin-protein ligase RING1a isoform X1 [K10695; EC 2.3.2.27]
  112285282: SUMO-conjugating enzyme UBC9-like [K06689; EC 2.3.2.23]
  112291625: ubiquitin-conjugating enzyme E2 28-like [K06689; EC 2.3.2.23]
  112291402: ubiquitin-conjugating enzyme E2 28-like isoform X1 [K06689; EC 2.3.2.23]
  112291738: ubiquitin-conjugating enzyme E2 28-like [K06689; EC 2.3.2.23]
  112294474: ubiquitin-conjugating enzyme E2 28 [K06689; EC 2.3.2.23]
  112274727: ubiquitin carboxyl-terminal hydrolase 2-like [K11844; EC 3.4.19.12]
  112295996: ubiquitin carboxyl-terminal hydrolase 2-like [K11844; EC 3.4.19.12]
  112295521: ubiquitin carboxyl-terminal hydrolase 2-like [K11844; EC 3.4.19.12]
  112287109: jmjC domain-containing histone demethylation protein 1-like [K10276; EC 1.14.11.27]
  112273330: SKP1-like protein 1A [K03094]
  112273547: SKP1-like protein 1A [K03094]
  112275840: SKP1-like protein 1A [K03094]
  112275845: SKP1-like protein 1A [K03094]
  112281671: SKP1-like protein 1A isoform X1 [K03094]
  112292428: ubiquitin carboxyl-terminal hydrolase 13-like [K11838; EC 3.4.19.12]
  112284607: ubiquitin carboxyl-terminal hydrolase 12-like [K11838; EC 3.4.19.12]
  112288942: ubiquitin carboxyl-terminal hydrolase 12-like isoform X1 [K11838; EC 3.4.19.12]
  112278321: casein kinase II subunit beta-1-like [K03115]
  112282942: casein kinase II subunit beta-3-like isoform X1 [K03115]
  112283092: casein kinase II subunit beta-1-like isoform X1 [K03115]
  112293449: casein kinase II subunit beta-1-like [K03115]
  112272807: WD repeat-containing protein LWD1-like [K11805]
  112272808: WD repeat-containing protein LWD1-like isoform X1 [K11805]
  112274048: WD repeat-containing protein LWD1-like [K11805]
  112274962: WD repeat-containing protein LWD1-like [K11805]
  112278107: testis-expressed protein 10-like isoform X1 [K14827]
  112289617: histone acetyltransferase HAC1-like isoform X1 [K04498; EC 2.3.1.48]
  112294042: histone acetyltransferase HAC1-like [K04498; EC 2.3.1.48]
  112280664: transcription factor-like protein DPB isoform X1 [K04683]
  112281457: transcription factor-like protein DPB isoform X1 [K04683]
  112290174: transcription factor-like protein DPB [K04683]
  112288001: WD repeat-containing protein 5-like [K14963]
  112291740: WD repeat-containing protein 5-like [K14963]
  112294223: WD repeat-containing protein 5-like [K14963]
  112279805: histone deacetylase 19-like isoform X1 [K06067; EC 3.5.1.98]
  112283954: histone deacetylase 9-like isoform X1 [K06067; EC 3.5.1.98]
  112290844: histone deacetylase 19-like isoform X1 [K06067; EC 3.5.1.98]
